Lipopolysaccharide biosynthesis in Marinobacter oulmenensis

Class: Bacterial outer membrane biogenesis. Proteins placed by automatic annotation (unreviewed entries).

Member: 3-deoxy-8-phosphooctulonate synthase (EC 2.5.1.55). Genes: kdsA (HNR38_003324, A0A840UJC5)
  D-arabinose 5-phosphate + phosphoenolpyruvate + H2O = 3-deoxy-alpha-D-manno-2-octulosonate-8-phosphate + phosphate [RHEA:14053]
Member: Kdo2-lipid IVA acyltransferase (EC 2.3.1.241). Genes: lpxL (HNR38_002726, A0A840UHM5)
  an alpha-Kdo-(2->4)-alpha-Kdo-(2->6)-lipid IVA + a fatty acyl-[ACP] = an alpha-Kdo-(2->4)-alpha-Kdo-(2->6)-(acyl)-lipid IVA + holo-[ACP] [RHEA:69396]
